Lipid IV(A) biosynthesis in Vespertiliibacter pulmonis

Class: Glycolipid biosynthesis. Proteins placed by automatic annotation (unreviewed entries).

Sub-pathway: lipid IV(A) from (3R)-3-hydroxytetradecanoyl-[acyl-carrier-protein] and UDP-N-acetyl-alpha-D-glucosamine
Step 1 of 6: acyl-[acyl-carrier-protein]--UDP-N-acetylglucosamine O-acyltransferase (EC 2.3.1.129). Genes: lpxA (EDC46_0578, A0A3N4VYB6)
  a (3R)-hydroxyacyl-[ACP] + UDP-N-acetyl-alpha-D-glucosamine = a UDP-3-O-[(3R)-3-hydroxyacyl]-N-acetyl-alpha-D-glucosamine + holo-[ACP] [RHEA:67812]
Step 2 of 6: UDP-3-O-acyl-N-acetylglucosamine deacetylase (EC 3.5.1.108). Genes: lpxC (EDC46_0807, A0A3N4VZ06)
  a UDP-3-O-[(3R)-3-hydroxyacyl]-N-acetyl-alpha-D-glucosamine + H2O = a UDP-3-O-[(3R)-3-hydroxyacyl]-alpha-D-glucosamine + acetate [RHEA:67816]
Step 4 of 6: UDP-2,3-diacylglucosamine diphosphatase (EC 3.6.1.54). Genes: lpxH (EDC46_1207, A0A3N4WE38)
  UDP-2-N,3-O-bis[(3R)-3-hydroxytetradecanoyl]-alpha-D-glucosamine + H2O = 2-N,3-O-bis[(3R)-3-hydroxytetradecanoyl]-alpha-D-glucosaminyl 1-phosphate + UMP + 2 H(+) [RHEA:25213]
Step 6 of 6: tetraacyldisaccharide 4'-kinase (EC 2.7.1.130). Genes: lpxK (EDC46_1625, A0A3N4VH24)
  a lipid A disaccharide + ATP = a lipid IVA + ADP + H(+) [RHEA:67840]
